Na+-translocating Fd:NADH oxidoreductase in Rhodobaca barguzinensis alga05

Genome GCF_001870665.2 (Alphaproteobacteria); 1 of 6 orthologous groups present.

- RnfB, Na+-translocating ferredoxin:NAD+ oxidoreductase RNF, RnfB subunit (COG2878; EC 7.2.1.2): BG454_RS09070 (WP_071480487.1, 433 aa)
Not found in this genome: RnfA (COG4657), RnfC (COG4656), RnfD (COG4658), RnfE (COG4660), RnfG (COG4659)
